A KEGG organism pathway
Organism: Nicotiana tomentosiformis (Eukaryotes > Plants > Eudicots > Nightshade family)
Derived from the reference map by orthology, which does not show that the pathway is active here.

## Reactions
* Dopamine => 3,4-Dihydroxyphenylacetaldehyde. Dopamine + H2O + Oxygen <=> 3,4-Dihydroxyphenylacetaldehyde + Ammonia + Hydrogen peroxide (R04300, EC 1.4.3.21). Catalysed by primary-amine oxidase: 104090200, 104107599, 104092056, 104092059, 104100798, 104110987, 104096221.
* L-Tyrosine => 3,4-Dihydroxy-L-phenylalanine. Oxygen + 2 L-Tyrosine <=> 2 3,4-Dihydroxy-L-phenylalanine (R00031, EC 1.10.3.1). Catalysed by polyphenol oxidase: 104085920, 104115752, 104087343, 104118749, 104098486, 104109162, 104104551.
* 3,4-Dihydroxy-L-phenylalanine => Dopamine. 3,4-Dihydroxy-L-phenylalanine <=> Dopamine + CO2 (R02080, EC 4.1.1.28). Catalysed by aromatic-L-amino-acid/L-tryptophan decarboxylase: 104113878, 104121182.
* L-Tyrosine => 3-(4-Hydroxyphenyl)pyruvate. L-Tyrosine + 2-Oxoglutarate <=> 3-(4-Hydroxyphenyl)pyruvate + L-Glutamate (R00734, EC 2.6.1.1, 2.6.1.5). Catalysed by aspartate aminotransferase, chloroplastic: 104111195; tyrosine aminotransferase: 104119618, 104104119, 104104136, 104104148, 104108282; aspartate aminotransferase, cytoplasmic: 104109843, 104091393; aspartate aminotransferase, mitochondrial: 104090398, 104115756; bifunctional aspartate aminotransferase and glutamate/aspartate-prephenate aminotransferase: 104111606.
* L-Tyrosine => Tyramine. L-Tyrosine <=> Tyramine + CO2 (R00736, EC 4.1.1.28). Catalysed by aromatic-L-amino-acid/L-tryptophan decarboxylase: 104113878, 104121182.

Name of this pathway: Isoquinoline alkaloid biosynthesis - Nicotiana tomentosiformis
KEGG pathway nto00950
Class: Metabolism > Biosynthesis of other secondary metabolites

Isoquinoline alkaloids are tyrosine-derived plant alkaloids with an isoquinoline skeleton. Among them benzylisoquinoline alkaloids form an important group with potent pharmacological activity, including analgesic compounds of morphine and codeine, and anti-infective agents of berberine, palmatine, and magnoflorine. Biosynthesis of isoquinoline alkaloids proceeds via decarboxylation of tyrosine or DOPA to yield dopamine, which together with 4-hydroxyphenylacetaldehyde, an aldehyde derived from tyrosine, is converted to reticuline, an important precursor of various benzylisoquinoline alkaloids.
